Organism: Oryza alta
Source: MapMan bin assignment (PLAZA 5.0)

Anthranilate synthase heterodimer (8):
GWHGAZTO001661 GWHGAZTO023235 GWHGAZTO026377 GWHGAZTO027415 GWHGAZTO029970 GWHGAZTO076293 GWHGAZTO077294 GWHGAZTO079649

Anthranilate phosphoribosyltransferase (2):
GWHGAZTO000260, GWHGAZTO021898

Phosphoribosyanthranilate isomerase (2):
GWHGAZTO017581 GWHGAZTO069273

Indole-3-glycerol phosphate synthase (7):
GWHGAZTO050352, GWHGAZTO096852, GWHGAZTO079696, GWHGAZTO030013, GWHGAZTO094499, GWHGAZTO079695, GWHGAZTO047864

Synthase heterodimer (11):
GWHGAZTO027125, GWHGAZTO027124, GWHGAZTO042320, GWHGAZTO046625, GWHGAZTO027131, GWHGAZTO027130, GWHGAZTO077007, GWHGAZTO027122, GWHGAZTO089967, GWHGAZTO077005, GWHGAZTO077006

MapMan bin: Amino acid metabolism > biosynthesis > shikimate family > tryptophan
Identifier: 4.1.5.3
Parent bin: Amino acid metabolism > biosynthesis > shikimate family
Child terms with annotated genes: Amino acid metabolism > biosynthesis > shikimate family > tryptophan > anthranilate synthase heterodimer (8); Amino acid metabolism > biosynthesis > shikimate family > tryptophan > anthranilate phosphoribosyltransferase (2); Amino acid metabolism > biosynthesis > shikimate family > tryptophan > phosphoribosyanthranilate isomerase (2); Amino acid metabolism > biosynthesis > shikimate family > tryptophan > indole-3-glycerol phosphate synthase (7); Amino acid metabolism > biosynthesis > shikimate family > tryptophan > tryptophan synthase heterodimer (11)
